A KEGG organism pathway
Organism: Sciurus vulgaris (Eurasian red squirrel)
Genes are placed on KEGG's reference pathway by orthology. The organism may not use every step.
Only part of this genome's gene assignments is listed here.

[Reaction sequence 1]
1. Palmitoyl-CoA => trans-Hexadec-2-enoyl-CoA. Palmitoyl-CoA + FAD <=> trans-Hexadec-2-enoyl-CoA + FADH2 (R01279, EC 1.3.3.6, 1.3.8.7, 1.3.8.9). Catalysed by acyl-CoA oxidase: ACOX1 (306657810), ACOX3 (306670036); acyl-CoA dehydrogenase: ACADM (306661971); very long chain acyl-CoA dehydrogenase: ACADVL (306657517).
2. trans-Hexadec-2-enoyl-CoA <=> (S)-3-Hydroxyhexadecanoyl-CoA. (S)-3-Hydroxyhexadecanoyl-CoA <=> trans-Hexadec-2-enoyl-CoA + H2O (R04738, EC 4.2.1.17). Catalysed by enoyl-CoA hydratase: ECHS1 (306659718); enoyl-CoA hydratase / 3-hydroxyacyl-CoA dehydrogenase / 3,2-trans-enoyl-CoA isomerase: EHHADH (306637803); enoyl-CoA hydratase / long-chain 3-hydroxyacyl-CoA dehydrogenase: HADHA (306643860).
3. (S)-3-Hydroxyhexadecanoyl-CoA <=> 3-Oxopalmitoyl-CoA. (S)-3-Hydroxyhexadecanoyl-CoA + NAD+ <=> 3-Oxopalmitoyl-CoA + NADH + H+ (R04737, EC 1.1.1.211, 1.1.1.35). Catalysed by enoyl-CoA hydratase / 3-hydroxyacyl-CoA dehydrogenase / 3,2-trans-enoyl-CoA isomerase: EHHADH; enoyl-CoA hydratase / long-chain 3-hydroxyacyl-CoA dehydrogenase: HADHA.
4. 3-Oxopalmitoyl-CoA <=> Tetradecanoyl-CoA + Acetyl-CoA. Tetradecanoyl-CoA + Acetyl-CoA <=> CoA + 3-Oxopalmitoyl-CoA (R03991, EC 2.3.1.16). Catalysed by acetyl-CoA acyltransferase 2: ACAA2 (306643067).
5. Tetradecanoyl-CoA => trans-Tetradec-2-enoyl-CoA. Tetradecanoyl-CoA + FAD <=> trans-Tetradec-2-enoyl-CoA + FADH2 (R03990, EC 1.3.3.6, 1.3.8.7, 1.3.8.9). Catalysed by acyl-CoA oxidase: ACOX1, ACOX3; acyl-CoA dehydrogenase: ACADM; very long chain acyl-CoA dehydrogenase: ACADVL.
6. trans-Tetradec-2-enoyl-CoA <=> (S)-3-Hydroxytetradecanoyl-CoA. (S)-3-Hydroxytetradecanoyl-CoA <=> trans-Tetradec-2-enoyl-CoA + H2O (R04740, EC 4.2.1.17). Catalysed by enoyl-CoA hydratase: ECHS1; enoyl-CoA hydratase / 3-hydroxyacyl-CoA dehydrogenase / 3,2-trans-enoyl-CoA isomerase: EHHADH; enoyl-CoA hydratase / long-chain 3-hydroxyacyl-CoA dehydrogenase: HADHA.
7. (S)-3-Hydroxytetradecanoyl-CoA <=> 3-Oxotetradecanoyl-CoA. (S)-3-Hydroxytetradecanoyl-CoA + NAD+ <=> 3-Oxotetradecanoyl-CoA + NADH (R04739, EC 1.1.1.211, 1.1.1.35). Catalysed by enoyl-CoA hydratase / 3-hydroxyacyl-CoA dehydrogenase / 3,2-trans-enoyl-CoA isomerase: EHHADH; enoyl-CoA hydratase / long-chain 3-hydroxyacyl-CoA dehydrogenase: HADHA.
8. 3-Oxotetradecanoyl-CoA <=> Lauroyl-CoA + Acetyl-CoA. Lauroyl-CoA + Acetyl-CoA <=> CoA + 3-Oxotetradecanoyl-CoA (R03858, EC 2.3.1.16). Catalysed by acetyl-CoA acyltransferase 2: ACAA2.
9. Lauroyl-CoA => 2-trans-Dodecenoyl-CoA. Lauroyl-CoA + FAD <=> 2-trans-Dodecenoyl-CoA + FADH2 (R03857, EC 1.3.3.6, 1.3.8.7). Catalysed by acyl-CoA oxidase: ACOX1, ACOX3; acyl-CoA dehydrogenase: ACADM.
10. 2-trans-Dodecenoyl-CoA <=> (S)-3-Hydroxydodecanoyl-CoA. (S)-3-Hydroxydodecanoyl-CoA <=> 2-trans-Dodecenoyl-CoA + H2O (R04170, EC 4.2.1.17). Catalysed by enoyl-CoA hydratase: ECHS1; enoyl-CoA hydratase / 3-hydroxyacyl-CoA dehydrogenase / 3,2-trans-enoyl-CoA isomerase: EHHADH; enoyl-CoA hydratase / long-chain 3-hydroxyacyl-CoA dehydrogenase: HADHA.
11. (S)-3-Hydroxydodecanoyl-CoA <=> 3-Oxododecanoyl-CoA. (S)-3-Hydroxydodecanoyl-CoA + NAD+ <=> 3-Oxododecanoyl-CoA + NADH + H+ (R04741, EC 1.1.1.211, 1.1.1.35). Catalysed by enoyl-CoA hydratase / 3-hydroxyacyl-CoA dehydrogenase / 3,2-trans-enoyl-CoA isomerase: EHHADH; enoyl-CoA hydratase / long-chain 3-hydroxyacyl-CoA dehydrogenase: HADHA.
12. 3-Oxododecanoyl-CoA <=> Decanoyl-CoA + Acetyl-CoA. Decanoyl-CoA + Acetyl-CoA <=> CoA + 3-Oxododecanoyl-CoA (R04742, EC 2.3.1.16). Catalysed by acetyl-CoA acyltransferase 2: ACAA2.
13. Decanoyl-CoA => trans-Dec-2-enoyl-CoA. Decanoyl-CoA + FAD <=> trans-Dec-2-enoyl-CoA + FADH2 (R04754, EC 1.3.3.6, 1.3.8.7). Catalysed by acyl-CoA oxidase: ACOX1, ACOX3; acyl-CoA dehydrogenase: ACADM.
14. trans-Dec-2-enoyl-CoA <=> (S)-Hydroxydecanoyl-CoA. (S)-Hydroxydecanoyl-CoA <=> trans-Dec-2-enoyl-CoA + H2O (R04744, EC 4.2.1.17). Catalysed by enoyl-CoA hydratase: ECHS1; enoyl-CoA hydratase / 3-hydroxyacyl-CoA dehydrogenase / 3,2-trans-enoyl-CoA isomerase: EHHADH; enoyl-CoA hydratase / long-chain 3-hydroxyacyl-CoA dehydrogenase: HADHA.
15. (S)-Hydroxydecanoyl-CoA <=> 3-Oxodecanoyl-CoA. (S)-Hydroxydecanoyl-CoA + NAD+ <=> 3-Oxodecanoyl-CoA + NADH + H+ (R04743, EC 1.1.1.211, 1.1.1.35). Catalysed by enoyl-CoA hydratase / 3-hydroxyacyl-CoA dehydrogenase / 3,2-trans-enoyl-CoA isomerase: EHHADH; enoyl-CoA hydratase / long-chain 3-hydroxyacyl-CoA dehydrogenase: HADHA.
16. 3-Oxodecanoyl-CoA <=> Octanoyl-CoA + Acetyl-CoA. Octanoyl-CoA + Acetyl-CoA <=> CoA + 3-Oxodecanoyl-CoA (R03778, EC 2.3.1.16). Catalysed by acetyl-CoA acyltransferase 2: ACAA2.
17. Octanoyl-CoA => trans-Oct-2-enoyl-CoA. Octanoyl-CoA + FAD <=> trans-Oct-2-enoyl-CoA + FADH2 (R03777, EC 1.3.3.6, 1.3.8.7). Catalysed by acyl-CoA oxidase: ACOX1, ACOX3; acyl-CoA dehydrogenase: ACADM.
18. trans-Oct-2-enoyl-CoA <=> (S)-3-Hydroxyoctanoyl-CoA. (S)-3-Hydroxyoctanoyl-CoA <=> trans-Oct-2-enoyl-CoA + H2O (R04746, EC 4.2.1.17). Catalysed by enoyl-CoA hydratase: ECHS1; enoyl-CoA hydratase / 3-hydroxyacyl-CoA dehydrogenase / 3,2-trans-enoyl-CoA isomerase: EHHADH; enoyl-CoA hydratase / long-chain 3-hydroxyacyl-CoA dehydrogenase: HADHA.
19. (S)-3-Hydroxyoctanoyl-CoA <=> 3-Oxooctanoyl-CoA. (S)-3-Hydroxyoctanoyl-CoA + NAD+ <=> 3-Oxooctanoyl-CoA + NADH + H+ (R04745, EC 1.1.1.211, 1.1.1.35). Catalysed by enoyl-CoA hydratase / 3-hydroxyacyl-CoA dehydrogenase / 3,2-trans-enoyl-CoA isomerase: EHHADH; enoyl-CoA hydratase / long-chain 3-hydroxyacyl-CoA dehydrogenase: HADHA.
20. 3-Oxooctanoyl-CoA <=> Hexanoyl-CoA + Acetyl-CoA. Hexanoyl-CoA + Acetyl-CoA <=> CoA + 3-Oxooctanoyl-CoA (R04747, EC 2.3.1.16). Catalysed by acetyl-CoA acyltransferase 2: ACAA2.
21. Hexanoyl-CoA => trans-Hex-2-enoyl-CoA. Hexanoyl-CoA + FAD <=> trans-Hex-2-enoyl-CoA + FADH2 (R04751, EC 1.3.3.6, 1.3.8.7). Catalysed by acyl-CoA oxidase: ACOX1, ACOX3; acyl-CoA dehydrogenase: ACADM.
22. trans-Hex-2-enoyl-CoA <=> (S)-Hydroxyhexanoyl-CoA. (S)-Hydroxyhexanoyl-CoA <=> trans-Hex-2-enoyl-CoA + H2O (R04749, EC 4.2.1.17). Catalysed by enoyl-CoA hydratase: ECHS1; enoyl-CoA hydratase / 3-hydroxyacyl-CoA dehydrogenase / 3,2-trans-enoyl-CoA isomerase: EHHADH; enoyl-CoA hydratase / long-chain 3-hydroxyacyl-CoA dehydrogenase: HADHA.
23. (S)-Hydroxyhexanoyl-CoA <=> 3-Oxohexanoyl-CoA. (S)-Hydroxyhexanoyl-CoA + NAD+ <=> 3-Oxohexanoyl-CoA + NADH + H+ (R04748, EC 1.1.1.211, 1.1.1.35). Catalysed by enoyl-CoA hydratase / 3-hydroxyacyl-CoA dehydrogenase / 3,2-trans-enoyl-CoA isomerase: EHHADH; enoyl-CoA hydratase / long-chain 3-hydroxyacyl-CoA dehydrogenase: HADHA.
24. 3-Oxohexanoyl-CoA <=> Butanoyl-CoA + Acetyl-CoA. Acetyl-CoA + Butanoyl-CoA <=> CoA + 3-Oxohexanoyl-CoA (R01177, EC 2.3.1.16). Catalysed by acetyl-CoA acyltransferase 2: ACAA2.
25. Butanoyl-CoA => Crotonoyl-CoA. Butanoyl-CoA + FAD <=> FADH2 + Crotonoyl-CoA (R01175, EC 1.3.3.6, 1.3.8.7). Catalysed by acyl-CoA oxidase: ACOX1, ACOX3; acyl-CoA dehydrogenase: ACADM.
26. Crotonoyl-CoA <=> (S)-3-Hydroxybutanoyl-CoA. (S)-3-Hydroxybutanoyl-CoA <=> Crotonoyl-CoA + H2O (R03026, EC 4.2.1.17). Catalysed by enoyl-CoA hydratase: ECHS1; enoyl-CoA hydratase / 3-hydroxyacyl-CoA dehydrogenase / 3,2-trans-enoyl-CoA isomerase: EHHADH; enoyl-CoA hydratase / long-chain 3-hydroxyacyl-CoA dehydrogenase: HADHA.
27. (S)-3-Hydroxybutanoyl-CoA <=> Acetoacetyl-CoA. (S)-3-Hydroxybutanoyl-CoA + NAD+ <=> Acetoacetyl-CoA + NADH + H+ (R01975, EC 1.1.1.35). Catalysed by enoyl-CoA hydratase / 3-hydroxyacyl-CoA dehydrogenase / 3,2-trans-enoyl-CoA isomerase: EHHADH.
28. Acetoacetyl-CoA <=> Acetyl-CoA. 2 Acetyl-CoA <=> CoA + Acetoacetyl-CoA (R00238, EC 2.3.1.16). Catalysed by acetyl-CoA acyltransferase 2: ACAA2.

[Further reactions]
* Hexadecanoic acid <=> Palmitoyl-CoA. ATP + Hexadecanoic acid + CoA <=> AMP + Palmitoyl-CoA + Diphosphate (R01280, EC 6.2.1.3). Catalysed by long-chain-fatty-acid---CoA ligase: ACSL4 (306651904), ACSL3 (306658318), ACSL5 (306659776), ACSL1 (306662829), ACSL6 (306663660).
* L-Palmitoylcarnitine => Palmitoyl-CoA. Palmitoyl-CoA + L-Carnitine <=> CoA + L-Palmitoylcarnitine (R01923, EC 2.3.1.21). Catalysed by carnitine O-palmitoyltransferase 2: CPT2 (306657712); carnitine O-palmitoyltransferase 1, muscle isoform: CPT1B (306662587); carnitine O-palmitoyltransferase 1, brain isoform: CPT1C (306648459).
* cis,cis-3,6-Dodecadienoyl-CoA <=> trans,cis-Lauro-2,6-dienoyl-CoA (R04756, EC 5.3.3.8). Catalysed by enoyl-CoA hydratase / 3-hydroxyacyl-CoA dehydrogenase / 3,2-trans-enoyl-CoA isomerase: EHHADH.
* Aldehyde <=> Fatty acid. Aldehyde + NAD+ + H2O <=> Fatty acid + NADH + H+ (R00631, EC 1.2.1.3). Catalysed by aldehyde dehydrogenase family 9 member A1: ALDH9A1 (306642285).
* Fatty acid => omega-Hydroxy fatty acid. Fatty acid + Oxygen + [Reduced NADPH---hemoprotein reductase] <=> omega-Hydroxy fatty acid + [Oxidized NADPH---hemoprotein reductase] + H2O (R01348, EC 1.14.14.80). Catalysed by long-chain fatty acid omega-monooxygenase: CYP2U1 (306669545).

Name of this pathway: Fatty acid degradation - Sciurus vulgaris (Eurasian red squirrel)
KEGG pathway svul00071
Class: Metabolism > Lipid metabolism

[Modules complete in this genome]
* beta-Oxidation, acyl-CoA synthesis (M00086)
* beta-Oxidation (M00087)
